Pathway: Nucleotide excision repair - Thalassospira sp. GO-4
KEGG pathway thgo03420
Organism: Thalassospira sp. GO-4 (Prokaryotes > Bacteria > Alphaproteobacteria > Thalassospira)
Genes are placed on KEGG's reference pathway by orthology. The organism may not use every step.
Class: Genetic Information Processing > Replication and repair

Genes:
- mfd (M9H61_04060): (GenBank) transcription-repair coupling factor [K03723; EC 5.6.2.4]
- uvrA (M9H61_03905): (GenBank) excinuclease ABC subunit UvrA [K03701]
- uvrB (M9H61_17985): (GenBank) excinuclease ABC subunit UvrB [K03702]
- uvrC (M9H61_16525): (GenBank) excinuclease ABC subunit UvrC [K03703]
- M9H61_15545: UvrD-helicase domain-containing protein [K03657; EC 5.6.2.4]
- M9H61_18540: ATP-dependent helicase [K03657; EC 5.6.2.4]
- M9H61_19005: UvrD-helicase domain-containing protein [K03657; EC 5.6.2.4]
- polA (M9H61_14615): (GenBank) DNA polymerase I [K02335; EC 2.7.7.7]
- ligA (M9H61_19070): (GenBank) NAD-dependent DNA ligase LigA [K01972; EC 6.5.1.2]
